Organism: Roseovarius azorensis. Proteins placed by automatic annotation (unreviewed entries).

Sub-pathway: glycine from L-threonine
Step 1 of 2: L-threonine 3-dehydrogenase (EC 1.1.1.103). Genes: tdh (SAMN05443999_102297, A0A1H7K0A5)
  L-threonine + NAD(+) = (2S)-2-amino-3-oxobutanoate + NADH + H(+) [RHEA:13161]
Step 2 of 2: glycine C-acetyltransferase (EC 2.3.1.29). Genes: kbl (SAMN05443999_102298, A0A1H7K0M1)
  glycine + acetyl-CoA = (2S)-2-amino-3-oxobutanoate + CoA [RHEA:20736]

Pathway: L-threonine degradation via oxydo-reductase pathway (amino-acid degradation) in Roseovarius azorensis.
